# Lysine biosynthesis - Parazoarcus communis
KEGG pathway acom00300
Organism: Parazoarcus communis (Prokaryotes > Bacteria > Betaproteobacteria > Parazoarcus)
Projected from a reference pathway through KEGG orthologs, so not all of it need apply to this organism.
Class: Metabolism > Amino acid metabolism

Lysine biosynthesis, succinyl-DAP pathway, aspartate => lysine (module M00016, complete in this genome)
1. L-Aspartate => 4-Phospho-L-aspartate. ATP + L-Aspartate <=> ADP + 4-Phospho-L-aspartate (R00480, EC 2.7.2.4). Catalysed by aspartate kinase: CEW83_14270.
2. 4-Phospho-L-aspartate => L-Aspartate 4-semialdehyde. L-Aspartate 4-semialdehyde + Orthophosphate + NADP+ <=> 4-Phospho-L-aspartate + NADPH + H+ (R02291, EC 1.2.1.11). Catalysed by aspartate-semialdehyde dehydrogenase: asd (CEW83_00415).
3. L-Aspartate 4-semialdehyde => (2S,4S)-4-Hydroxy-2,3,4,5-tetrahydrodipicolinate. L-Aspartate 4-semialdehyde + Pyruvate <=> (2S,4S)-4-Hydroxy-2,3,4,5-tetrahydrodipicolinate + H2O (R10147, EC 4.3.3.7). Catalysed by 4-hydroxy-tetrahydrodipicolinate synthase: CEW83_00845.
4. (2S,4S)-4-Hydroxy-2,3,4,5-tetrahydrodipicolinate => 2,3,4,5-Tetrahydrodipicolinate. 2,3,4,5-Tetrahydrodipicolinate + NAD+ + H2O <=> (2S,4S)-4-Hydroxy-2,3,4,5-tetrahydrodipicolinate + NADH + H+ (R04198, EC 1.17.1.8). Catalysed by 4-hydroxy-tetrahydrodipicolinate reductase: CEW83_20875. Alternatively: 2,3,4,5-Tetrahydrodipicolinate + NADP+ + H2O <=> (2S,4S)-4-Hydroxy-2,3,4,5-tetrahydrodipicolinate + NADPH + H+ (R04199, EC 1.17.1.8). Catalysed by 4-hydroxy-tetrahydrodipicolinate reductase: CEW83_20875.
5. 2,3,4,5-Tetrahydrodipicolinate => N-Succinyl-2-L-amino-6-oxoheptanedioate. Succinyl-CoA + 2,3,4,5-Tetrahydrodipicolinate + H2O <=> CoA + N-Succinyl-2-L-amino-6-oxoheptanedioate (R04365, EC 2.3.1.117). Catalysed by 2,3,4,5-tetrahydropyridine-2,6-dicarboxylate N-succinyltransferase: dapD (CEW83_04840).
6. N-Succinyl-2-L-amino-6-oxoheptanedioate <=> N-Succinyl-LL-2,6-diaminoheptanedioate. N-Succinyl-LL-2,6-diaminoheptanedioate + 2-Oxoglutarate <=> N-Succinyl-2-L-amino-6-oxoheptanedioate + L-Glutamate (R04475, EC 2.6.1.17). Catalysed by acetylornithine/N-succinyldiaminopimelate aminotransferase: CEW83_02090, CEW83_08035; N-succinyldiaminopimelate aminotransferase: CEW83_04835.
7. N-Succinyl-LL-2,6-diaminoheptanedioate => LL-2,6-Diaminoheptanedioate. N-Succinyl-LL-2,6-diaminoheptanedioate + H2O <=> Succinate + LL-2,6-Diaminoheptanedioate (R02734, EC 3.5.1.18). Catalysed by succinyl-diaminopimelate desuccinylase: CEW83_04850.
8. LL-2,6-Diaminoheptanedioate <=> meso-2,6-Diaminoheptanedioate (R02735, EC 5.1.1.7). Catalysed by diaminopimelate epimerase: CEW83_19755.
9. meso-2,6-Diaminoheptanedioate => L-Lysine. meso-2,6-Diaminoheptanedioate <=> L-Lysine + CO2 (R00451, EC 4.1.1.20). Catalysed by diaminopimelate decarboxylase: lysA (CEW83_12520), CEW83_18875.

Further reactions
* meso-2,6-Diaminoheptanedioate => UDP-N-acetylmuramoyl-L-alanyl-gamma-D-glutamyl-meso-2,6-diaminopimelate. ATP + UDP-N-acetylmuramoyl-L-alanyl-D-glutamate + meso-2,6-Diaminoheptanedioate <=> ADP + Orthophosphate + UDP-N-acetylmuramoyl-L-alanyl-gamma-D-glutamyl-meso-2,6-diaminopimelate (R02788, EC 6.3.2.13). Catalysed by UDP-N-acetylmuramoyl-L-alanyl-D-glutamate--2,6-diaminopimelate ligase: CEW83_18395.
* UDP-N-acetylmuramoyl-L-alanyl-gamma-D-glutamyl-meso-2,6-diaminopimelate => UDP-N-acetylmuramoyl-L-alanyl-D-glutamyl-6-carboxy-L-lysyl-D-alanyl-D-alanine. ATP + UDP-N-acetylmuramoyl-L-alanyl-gamma-D-glutamyl-meso-2,6-diaminopimelate + D-Alanyl-D-alanine <=> ADP + Orthophosphate + UDP-N-acetylmuramoyl-L-alanyl-D-glutamyl-6-carboxy-L-lysyl-D-alanyl-D-alanine (R04617, EC 6.3.2.10). Catalysed by UDP-N-acetylmuramoyl-tripeptide--D-alanyl-D-alanine ligase: CEW83_18400.
* L-Homoserine <=> L-Aspartate 4-semialdehyde. L-Homoserine + NAD+ <=> L-Aspartate 4-semialdehyde + NADH + H+ (R01773, EC 1.1.1.3). Catalysed by homoserine dehydrogenase: CEW83_05895.
* L-Homoserine <=> L-Aspartate 4-semialdehyde. L-Homoserine + NADP+ <=> L-Aspartate 4-semialdehyde + NADPH + H+ (R01775, EC 1.1.1.3). Catalysed by homoserine dehydrogenase: CEW83_05895.

Compounds on the reference map, across all species
Acetyl-CoA; 2-Oxoglutarate; L-Lysine; L-Aspartate; L-Homoserine; 2-Oxoadipate; L-Aspartate 4-semialdehyde; N6-(L-1,3-Dicarboxypropyl)-L-lysine; LL-2,6-Diaminoheptanedioate; meso-2,6-Diaminoheptanedioate; L-2-Aminoadipate; (R)-2-Hydroxybutane-1,2,4-tricarboxylate; 4-Phospho-L-aspartate; L-2-Amino-6-oxoheptanedioate; 2,3,4,5-Tetrahydrodipicolinate; (Z)-But-1-ene-1,2,4-tricarboxylate; L-2-Aminoadipate 6-semialdehyde; N6-Acetyl-LL-2,6-diaminoheptanedioate; N-Succinyl-LL-2,6-diaminoheptanedioate; N-Succinyl-2-L-amino-6-oxoheptanedioate; UDP-N-acetylmuramoyl-L-alanyl-gamma-D-glutamyl-meso-2,6-diaminopimelate; UDP-N-acetylmuramoyl-L-alanyl-D-glutamyl-6-carboxy-L-lysyl-D-alanyl-D-alanine; alpha-Aminoadipoyl-S-acyl enzyme; N-Acetyl-L-2-amino-6-oxopimelate; L-2-Aminoadipate adenylate; Homoisocitrate; L-Pyrrolysine; LysW-gamma-L-alpha-aminoadipate; LysW-gamma-L-alpha-aminoadipyl 6-phosphate; LysW-gamma-L-alpha-aminoadipate 6-semialdehyde; LysW-gamma-L-lysine; (2S,4S)-4-Hydroxy-2,3,4,5-tetrahydrodipicolinate; (2R,3R)-3-Methylornithine; (2R,3R)-3-Methylornithinyl-N6-lysine; (2R,3R)-3-Methylglutamyl-5-semialdehyde-N6-lysine

Modules complete in this genome
* Lysine biosynthesis, succinyl-DAP pathway, aspartate => lysine (M00016)

Related pathways
* Glycolysis / Gluconeogenesis; Citrate cycle (TCA cycle); Alanine, aspartate and glutamate metabolism; Glycine, serine and threonine metabolism; Lysine degradation; Peptidoglycan biosynthesis; Pyruvate metabolism
